MapMan bin: Protein modification > glycosylation > O-linked glycosylation > serine/threonine O-linked glycosylation > N-acetylglucosamine transferase (SEC)
Species: Oryza alta
Database: MapMan bin assignment (PLAZA 5.0)
Identifier: 18.1.2.2.2
Parent bin: Protein modification > glycosylation > O-linked glycosylation > serine/threonine O-linked glycosylation

Genes assigned to this bin (5):
- GWHGAZTO006596
- GWHGAZTO018498
- GWHGAZTO058915
- GWHGAZTO070077
- GWHGAZTO070078
